Gluconeogenesis in Microlunatus flavus

Class: Carbohydrate biosynthesis. Proteins placed by automatic annotation (unreviewed entries).

Member: pyruvate, water dikinase (EC 2.7.9.2). Genes: SAMN05421756_109140 (A0A1H9LVY3)
  pyruvate + ATP + H2O = phosphoenolpyruvate + AMP + phosphate + 2 H(+) [RHEA:11364]
Member: glucose-6-phosphate isomerase (EC 5.3.1.9). Genes: pgi (SAMN05421756_108237, A0A1H9LB46)
  alpha-D-glucose 6-phosphate = beta-D-fructose 6-phosphate [RHEA:11816]
Member: triose-phosphate isomerase (EC 5.3.1.1). Genes: tpiA (SAMN05421756_104119, A0A1H9H4J9)
  D-glyceraldehyde 3-phosphate = dihydroxyacetone phosphate [RHEA:18585]
